Glycine biosynthesis I

Organism: Triticum dicoccoides
Source: Plant Reactome R-TDI-1119311; GO: glycine biosynthetic process (GO:0006545)

Inferred computationally, by protein orthology, from the curated rice pathway; names of forms and residue numbers follow that pathway's proteins.

Parent pathway: Amino acid biosynthesis

Steps:

1. Glycine hydroxymethyltransferase
L-Ser + THF => 5,10-methylene-THF + Gly + H2O
Compartment: cytosol
Enzyme or catalyst: Homologues of SHMT [mitochondrial matrix], glycine hydroxymethyltransferase activity (EC 2.1.2.1)
Where:
  L-Ser = L-serine zwitterion
  THF = (6S)-5,6,7,8-tetrahydrofolate(2-)
  5,10-methylene-THF = (6R)-5,10-methylenetetrahydrofolic acid
  Gly = glycine zwitterion
  Homologues of SHMT = any of LOC119295016, LOC119286723
Follows, from another pathway: dihydrofolate reductase (in Tetrahydrofolate biosynthesis I)
Leads on, in another pathway, to: folylpolyglutamate synthetase (in Folate polyglutamylation I); Formate--tetrahydrofolate ligase (in Folate polyglutamylation I); a 5,10-methylene-tetrahydrofolate+L-glutamate+ATP->a 5,10-methylene-tetrahydrofolate+phosphate+ADP (in Folate polyglutamylation I)

Genes (2): LOC119286723, LOC119295016